Pathway: NF-kappa B signaling pathway - Prionailurus bengalensis (leopard cat)
KEGG pathway pbg04064
Organism: Prionailurus bengalensis (leopard cat) (Eukaryotes > Animals > Mammals > Carnivora)
Projected from a reference pathway through KEGG orthologs, so not all of it need apply to this organism.
Class: Environmental Information Processing > Signal transduction

## Interactions and regulation (reference wiring, genes placed by orthology)
- Key: -> activation, -| inhibition, => induced expression, =| repressed expression, --- binding, -+- dissociation, ..> indirect effect, -/- lost interaction, ... state change.
- 122496751 [ZAP70] -> LAT (phosphorylation)
- LAT -> PLCG1
- PRKCQ -> CARD10/CARD11/CARD14 (phosphorylation)
- IL1B -> IL1R1
- IL1R1 -> the complex of IRAK1/IRAK4 + MYD88 + TRAF6
- the complex of IRAK1/IRAK4 + MYD88 + TRAF6 -> the complex of TAB1/TAB2/TAB3 + MAP3K7
- 122469619 [IGH] --- SYK
- SYK -> BTK (phosphorylation)
- the complex of BTK + BLNK -> PLCG2
- PRKCB -> CARD10/CARD11/CARD14 (phosphorylation)
- TNF -> TNFRSF1A
- TNFRSF1A -> the complex of TRAF2/TRAF5 + RIPK1 + TRADD
- the complex of TRAF2/TRAF5 + RIPK1 + TRADD -> the complex of TAB1/TAB2/TAB3 + MAP3K7
- EDA -> EDAR
- EDAR --- EDARADD
- EDARADD --- TRAF6
- TRAF6 -> the complex of TAB1/TAB2/TAB3 + MAP3K7
- the complex of TRAF3 + TRAF6 -> the complex of TAB1/TAB2/TAB3 + MAP3K7
- BIRC2/122482885 [BIRC2_3] ubiquitinates RIPK1
- CYLD -| TRAF6
- MAP3K7 -> IKBKB (phosphorylation)
- IKBKB phosphorylates NFKBIA
- NFKBIA -+- the complex of NFKB1 + RELA
- the complex of NFKB1 + RELA => BIRC2/122482885 [BIRC2_3]; XIAP; BCL2L1; BCL2; GADD45G/GADD45A/GADD45B; TRAF1/TRAF2; BCL2A1; NFKB2; CXCL8/122478799 [IL8]; IL1B; TNF; TNFAIP3; NFKBIA; PTGS2; 122485252 [CCL4]; 122478797 [CXCL1_2_3]/122478798 [CXCL1_2_3]/122478800 [CXCL1_2_3]; VCAM1
- NFKB1 => CFLAR
- CD14 -> TLR4
- TLR4 -> the complex of TIRAP + MYD88; the complex of 122470376 [TIRP] + TICAM1
- the complex of 122470376 [TIRP] + TICAM1 -> the complex of RIPK1 + TRAF6
- the complex of RIPK1 + TRAF6 -> the complex of TAB1/TAB2/TAB3 + MAP3K7
- the complex of TIRAP + MYD88 -> the complex of IRAK1/IRAK4 + TRAF6
- the complex of IRAK1/IRAK4 + TRAF6 -> the complex of TAB1/TAB2/TAB3 + MAP3K7
- TRIM25/122485883 [TRIM25] ubiquitinates RIGI
- RIGI -> TRAF2/TRAF6
- TRAF2/TRAF6 -> the complex of TAB1/TAB2/TAB3 + MAP3K7
- PPP1R13L -| RELA
- CD40LG -> CD40
- CD40 --- TRAF6; the complex of TRAF2 + TRAF3
- the complex of TRAF2 + TRAF3 -> MAP3K14
- MAP3K14 -> CHUK (phosphorylation)
- CHUK -> NFKB2 (phosphorylation)
- BIRC2/122482885 [BIRC2_3] ubiquitinates TRAF3
- CSNK2A2/CSNK2A1/CSNK2B phosphorylates NFKBIA
- NFKBIA -+- the complex of NFKB1 + RELA
- the complex of NFKB1 + RELA => BCL2L1; BCL2A1
- NFKBIA -+- the complex of NFKB1 + RELA
- the complex of NFKB1 + RELA => PLAU; BCL2L1
- TNFSF11 -> TNFRSF11A
- TNFRSF11A --- the complex of TRAF6 + TRAF2
- the complex of TRAF6 + TRAF2 -> MAP3K14; the complex of TAB1/TAB2/TAB3 + MAP3K7
- the complex of LTA + LTB -> LTBR
- LTBR --- the complex of TRAF2 + TRAF5; the complex of TRAF2 + TRAF3
- the complex of TRAF2 + TRAF5 -> MAP3K14
- MAP3K14 -> the complex of TAB1/TAB2/TAB3 + MAP3K7
- the complex of TRAF2 + TRAF3 -> MAP3K14
- TNFSF14 -> LTBR
- TNFSF13B -> TNFRSF13C
- TNFRSF13C --- the complex of TRAF2 + TRAF3
- the complex of TRAF2 + TRAF3 -> MAP3K14; BTK
- BTK -> the complex of IKBKG + CHUK + IKBKB
- the complex of TRAF3 + TRAF6 -> MAP3K14
- the complex of RELB + NFKB2 => 122484732 [CCL13]; CCL19; CCL21; CXCL12; TNFSF13B; ICAM1

## Genes
- PLCG1 (122496268): 1-phosphatidylinositol 4,5-bisphosphate phosphodiesterase gamma-1 isoform X1 [K01116; EC 3.1.4.11]
- PLAU (122493469): urokinase-type plasminogen activator isoform X1 [K01348; EC 3.4.21.73]
- BCL2 (122470833): apoptosis regulator Bcl-2 [K02161]
- BCL2A1 (122467511): bcl-2-related protein A1 isoform X1 [K02162]
- NFKB1 (122478010): nuclear factor NF-kappa-B p105 subunit isoform X1 [K02580]
- RIPK1 (122489292): receptor-interacting serine/threonine-protein kinase 1 [K02861; EC 2.7.11.1]
- CSNK2A2 (122494271): casein kinase II subunit alpha' isoform X1 [K03097; EC 2.7.11.1]
- CSNK2A1 (122496437): casein kinase II subunit alpha [K03097; EC 2.7.11.1]
- CSNK2B (122478232): casein kinase II subunit beta [K03115]
- TNF (122478253): tumor necrosis factor [K03156]
- LTB (122478240): lymphotoxin beta (TNF superfamily, member 3) [K03157]
- TNFRSF1A (122473857): tumor necrosis factor receptor superfamily member 1A [K03158]
- LTBR (122473519): tumor necrosis factor receptor superfamily member 3 [K03159]
- CD40 (122467321): tumor necrosis factor receptor superfamily member 5 [K03160]
- CD40LG (122477353): CD40 ligand [K03161]
- TRADD (122494374): tumor necrosis factor receptor type 1-associated DEATH domain protein [K03171]
- TRAF1 (122475453): TNF receptor-associated factor 1 [K03172]
- TRAF2 (122474992): TNF receptor-associated factor 2 isoform X1 [K03173; EC 2.3.2.27]
- TRAF3 (122469573): TNF receptor-associated factor 3 isoform X1 [K03174]
- TRAF6 (122483712): TNF receptor-associated factor 6 [K03175; EC 2.3.2.27]
- IL1R1 (122496688): interleukin-1 receptor type 1 isoform X1 [K04386]
- CD14 (122488155): monocyte differentiation antigen CD14 [K04391]
- GADD45G (122474523): growth arrest and DNA damage-inducible protein GADD45 gamma [K04402]
- GADD45A (122480620): growth arrest and DNA damage-inducible protein GADD45 alpha [K04402]
- GADD45B (122486654): growth arrest and DNA damage-inducible protein GADD45 beta [K04402]
- TAB1 (122472775): TGF-beta-activated kinase 1 and MAP3K7-binding protein 1 isoform X1 [K04403]
- TAB2 (122490077): TGF-beta-activated kinase 1 and MAP3K7-binding protein 2 [K04404]
- MAP3K7 (122489770): mitogen-activated protein kinase kinase kinase 7 isoform X1 [K04427; EC 2.7.11.25]
- MAP3K14 (122485712): mitogen-activated protein kinase kinase kinase 14 [K04466; EC 2.7.11.25]
- CHUK (122493134): inhibitor of nuclear factor kappa-B kinase subunit alpha isoform X1 [K04467; EC 2.7.11.10]
- NFKB2 (122493183): nuclear factor NF-kappa-B p100 subunit isoform X1 [K04469]
- IL1B (122497169): interleukin-1 beta [K04519]
- BCL2L1 (122496407): bcl-2-like protein 1 [K04570]
- CFLAR (122481639): CASP8 and FADD-like apoptosis regulator isoform X1 [K04724]
- XIAP (122477723): E3 ubiquitin-protein ligase XIAP [K04725; EC 2.3.2.27]
- ATM (122482919): serine-protein kinase ATM isoform X1 [K04728; EC 2.7.11.1]
- MYD88 (122492160): myeloid differentiation primary response protein MyD88 [K04729]
- IRAK1 (122477987): interleukin-1 receptor-associated kinase 1 isoform X1 [K04730; EC 2.7.11.1]
- IRAK4 (122473209): interleukin-1 receptor-associated kinase 4 isoform X1 [K04733; EC 2.7.11.1]
- NFKBIA (122469008): NF-kappa-B inhibitor alpha [K04734]
- RELA (122484468): transcription factor p65 [K04735]
- TNFRSF11A (122470825): tumor necrosis factor receptor superfamily member 11A isoform X1 [K05147]
- TNFRSF13C (122472833): tumor necrosis factor receptor superfamily member 13C [K05151]
- EDAR (122497561): tumor necrosis factor receptor superfamily member EDAR [K05162]
- 122496285: lipopolysaccharide-binding protein-like [K05399]
- LY96 (122495497): lymphocyte antigen 96 [K05400]
- TIRAP (122483129): toll-interleukin 1 receptor (TIR) domain-containing adaptor protein [K05403]
- 122470376: TRIF-related adaptor molecule [K05409]
- LTA (122478259): lymphotoxin-alpha [K05468]
- TNFSF11 (122483032): tumor necrosis factor ligand superfamily member 11 [K05473]
- TNFSF13B (122484856): tumor necrosis factor ligand superfamily member 13B [K05476]
- TNFSF14 (122486795): tumor necrosis factor ligand superfamily member 14 [K05477]
- EDA (122477296): ectodysplasin-A [K05480]
- 122478797: C-X-C motif chemokine 1/2/3 [K05505]
- 122478798: C-X-C motif chemokine 1/2/3 [K05505]
- 122478800: C-X-C motif chemokine 1/2/3 [K05505]
- CCL19 (122474276): C-C motif chemokine 19 [K05512]
- TICAM1 (122486740): TIR domain-containing adapter molecule 1 [K05842]
- LYN (122495424): tyrosine-protein kinase Lyn isoform X1 [K05854; EC 2.7.10.2]
- SYK (122475247): tyrosine-protein kinase SYK isoform X1 [K05855; EC 2.7.10.2]
- LCK (122480237): tyrosine-protein kinase Lck isoform X1 [K05856; EC 2.7.10.2]
- PLCG2 (122494519): 1-phosphatidylinositol 4,5-bisphosphate phosphodiesterase gamma-2 [K05859; EC 3.1.4.11]
- ICAM1 (122486853): intercellular adhesion molecule 1 isoform X1 [K06490]
- VCAM1 (122480839): vascular cell adhesion protein 1 isoform X1 [K06527]
- 122469619: immunoglobulin delta heavy chain-like [K06856]
- IKBKB (122472994): inhibitor of nuclear factor kappa-B kinase subunit beta isoform X1 [K07209; EC 2.7.11.10]
- IKBKG (122477442): NF-kappa-B essential modulator isoform X1 [K07210]
- 122496751: tyrosine-protein kinase ZAP-70 isoform X1 [K07360; EC 2.7.10.2]
- LAT (122471517): linker for activation of T cells family member 1 [K07362]
- CARD11 (122471229): caspase recruitment domain-containing protein 11 [K07367]
- BCL10 (122480719): B-cell CLL/lymphoma 10 [K07368]
- MALT1 (122470805): LOW QUALITY PROTEIN: mucosa-associated lymphoid tissue lymphoma translocation protein 1 [K07369; EC 3.4.22.-]
- BTK (122477972): tyrosine-protein kinase BTK [K07370; EC 2.7.10.2]
- BLNK (122493071): B-cell linker protein [K07371]
- CYLD (122494192): ubiquitin carboxyl-terminal hydrolase CYLD isoform X1 [K08601; EC 3.4.19.12]
- RELB (122493902): transcription factor RelB isoform X1 [K09253]
- TRAF5 (122476367): TNF receptor-associated factor 5 isoform X1 [K09849]
- 122478799: C-X-C motif chemokine 15-like [K10030]
- CXCL8 (122478804): interleukin-8 [K10030]
- CXCL12 (122492994): stromal cell-derived factor 1 isoform X1 [K10031]
- PIDD1 (122484158): leucine-rich repeats and death domain-containing protein [K10130]
- TLR4 (122475419): toll-like receptor 4 isoform X1 [K10160]
- UBE2I (122471874): SUMO-conjugating enzyme UBC9 [K10577]
- TRIM25 (122485344): E3 ubiquitin/ISG15 ligase TRIM25 isoform X1 [K10652; EC 2.3.2.27]
- 122485883: tripartite motif-containing protein 25 [K10652; EC 2.3.2.27]
- TNFAIP3 (122490018): tumor necrosis factor alpha-induced protein 3 [K11859; EC 3.4.19.12]
- PTGS2 (122475760): prostaglandin G/H synthase 2 [K11987; EC 1.14.99.1]
- RIGI (122474753): antiviral innate immune response receptor RIG-I isoform X1 [K12646; EC 5.6.2.6]
- TAB3 (122477640): TAK1-binding protein 3 [K12793]
- 122485252: C-C motif chemokine 4 [K12964]
- 122482885: baculoviral IAP repeat-containing protein 3-like [K16060]
- BIRC2 (122482886): baculoviral IAP repeat-containing protein 2 [K16060]
- CCL21 (122474277): C-C motif chemokine 21 [K16062]
- PIAS4 (122486706): LOW QUALITY PROTEIN: E3 SUMO-protein ligase PIAS4 [K16065; EC 2.3.2.27]
- ERC1 (122474043): ELKS/Rab6-interacting/CAST family member 1 isoform X1 [K16072]
- 122484732: C-C motif chemokine 13-like [K16595]
- PRKCQ (122473791): protein kinase C theta type [K18052; EC 2.7.11.13]
- PRKCB (122471545): protein kinase C beta type isoform X1 [K19662; EC 2.7.11.13]
- CARD10 (122472715): caspase recruitment domain-containing protein 10 [K20912]
- CARD14 (122486175): caspase recruitment domain-containing protein 14 [K20913]
- EDARADD (122492702): ectodysplasin-A receptor-associated adapter protein [K23324]
- PARP1 (122476353): poly [ADP-ribose] polymerase 1 isoform X1 [K24070; EC 2.4.2.30]
- PPP1R13L (122494965): RelA-associated inhibitor [K27356]
